Pyruvate metabolism - Streptomyces castrisilvae
KEGG pathway scat00620
Organism: Streptomyces castrisilvae (Prokaryotes > Bacteria > Actinomycetota > Streptomyces)
Projected from a reference pathway through KEGG orthologs, so not all of it need apply to this organism.
Only part of this genome's gene assignments is listed here.
Class: Metabolism > Carbohydrate metabolism

## Pyruvate oxidation, pyruvate => acetyl-CoA (module M00307, complete in this genome)
(1) Pyruvate + Thiamin diphosphate => 2-(alpha-Hydroxyethyl)thiamine diphosphate. Pyruvate + Thiamin diphosphate <=> 2-(alpha-Hydroxyethyl)thiamine diphosphate + CO2 (R00014, EC 1.2.4.1). Catalysed by pyruvate dehydrogenase E1 component: aceE (P8A18_08065), aceE (P8A18_09245).
(2) 2-(alpha-Hydroxyethyl)thiamine diphosphate + Enzyme N6-(lipoyl)lysine <=> [Dihydrolipoyllysine-residue acetyltransferase] S-acetyldihydrolipoyllysine + Thiamin diphosphate (R03270, EC 1.2.4.1). Catalysed by pyruvate dehydrogenase E1 component: aceE.
(3) [Dihydrolipoyllysine-residue acetyltransferase] S-acetyldihydrolipoyllysine <=> Acetyl-CoA + Enzyme N6-(dihydrolipoyl)lysine. Acetyl-CoA + Enzyme N6-(dihydrolipoyl)lysine <=> CoA + [Dihydrolipoyllysine-residue acetyltransferase] S-acetyldihydrolipoyllysine (R02569, EC 2.3.1.12). Catalysed by pyruvate dehydrogenase E2 component (dihydrolipoyllysine-residue acetyltransferase): sucB (P8A18_08055).
Alternative to steps 1-3: Pyruvate => Acetyl-CoA. Pyruvate + CoA + NAD+ <=> Acetyl-CoA + CO2 + NADH + H+ (R00209, EC 1.2.1.104). Catalysed by pyruvate dehydrogenase E1 component: aceE; dihydrolipoyl dehydrogenase: lpdA (P8A18_08050), lpdA (P8A18_27705); pyruvate dehydrogenase E2 component (dihydrolipoyllysine-residue acetyltransferase): sucB.
(4) Enzyme N6-(dihydrolipoyl)lysine <=> Enzyme N6-(lipoyl)lysine. Enzyme N6-(dihydrolipoyl)lysine + NAD+ <=> Enzyme N6-(lipoyl)lysine + NADH + H+ (R07618, EC 1.8.1.4). Catalysed by dihydrolipoyl dehydrogenase: lpdA.

## Phosphate acetyltransferase-acetate kinase pathway, acetyl-CoA => acetate (module M00579, complete in this genome)
(1) Acetyl-CoA <=> Acetyl phosphate. Acetyl-CoA + Orthophosphate <=> CoA + Acetyl phosphate (R00230, EC 2.3.1.8). Catalysed by phosphate acetyltransferase: pta (P8A18_24310).
(2) Acetyl phosphate <=> Acetate. ATP + Acetate <=> ADP + Acetyl phosphate (R00315, EC 2.7.2.1). Catalysed by acetate kinase: P8A18_24305.

## C4-dicarboxylic acid cycle, NADP - malic enzyme type (module M00172, partly present)
(1) Phosphoenolpyruvate => Oxaloacetate. Orthophosphate + Oxaloacetate <=> H2O + Phosphoenolpyruvate + CO2 (R00345, EC 4.1.1.31). Catalysed by phosphoenolpyruvate carboxylase: ppc (P8A18_12940).
(2) Oxaloacetate <=> (S)-Malate. Reaction R00343.
(3) (S)-Malate <=> Pyruvate + CO2. Reaction R00216.
(4) Pyruvate <=> Phosphoenolpyruvate. ATP + Pyruvate + Orthophosphate <=> AMP + Phosphoenolpyruvate + Diphosphate (R00206, EC 2.7.9.1). Catalysed by pyruvate, orthophosphate dikinase: ppdK (P8A18_09630).

## Further reactions
Phosphoenolpyruvate => Pyruvate. ATP + Pyruvate <=> ADP + Phosphoenolpyruvate (R00200, EC 2.7.1.40). Catalysed by pyruvate kinase: pyk (P8A18_07100), pyk (P8A18_24300).
Acetyl phosphate => Acetate. Acetyl phosphate + H2O <=> Acetate + Orthophosphate (R00317, EC 3.6.1.7). Catalysed by acylphosphatase: P8A18_25240.
Acetate <=> Acetyl adenylate. ATP + Acetate <=> Diphosphate + Acetyl adenylate (R00316, EC 6.2.1.1). Catalysed by acetyl-CoA synthetase: acs (P8A18_14910).
Acetyl adenylate <=> Acetyl-CoA. Acetyl adenylate + CoA <=> AMP + Acetyl-CoA (R00236, EC 6.2.1.1). Catalysed by acetyl-CoA synthetase: acs.
Acetyl-CoA => (S)-Malate. (S)-Malate + CoA <=> Acetyl-CoA + H2O + Glyoxylate (R00472, EC 2.3.3.9). Catalysed by malate synthase: aceB (P8A18_28615).
Acetyl-CoA => alpha-Isopropylmalate. alpha-Isopropylmalate + CoA <=> Acetyl-CoA + 3-Methyl-2-oxobutanoic acid + H2O (R01213, EC 2.3.3.13). Catalysed by 2-isopropylmalate synthase: cimA (P8A18_24805).
Phosphoenolpyruvate => Pyruvate. Nucleoside triphosphate + Pyruvate <=> NDP + Phosphoenolpyruvate (R02320, EC 2.7.1.40). Catalysed by pyruvate kinase: pyk.
Acetaldehyde <=> Acetate. Acetaldehyde + NAD+ + H2O <=> Acetate + NADH + H+ (R00710, EC 1.2.1.3). Catalysed by aldehyde dehydrogenase (NAD+): P8A18_21800.
Ethanol <=> Acetaldehyde. Ethanol + NAD+ <=> Acetaldehyde + NADH + H+ (R00754, EC 1.1.1.1). Catalysed by alcohol dehydrogenase, propanol-preferring: P8A18_01275.

## Modules complete in this genome
Phosphate acetyltransferase-acetate kinase pathway, acetyl-CoA => acetate (M00579)
Pyruvate oxidation, pyruvate => acetyl-CoA (M00307)
